Abscisic acid biosynthesis

Organism: Medicago truncatula
Source: Plant Reactome R-MTR-1119374; GO: abscisic acid biosynthetic process (GO:0009688)

Inferred computationally, by protein orthology, from the curated rice pathway; names of forms and residue numbers follow that pathway's proteins.

Parent pathway: ABA biosynthesis and mediated signaling; Abscisic acid homeostasis

Steps in order:

1. 9-cis-epoxycarotenoid dioxygenase
Reaction: 9'-cis-neoxanthin [plastid] + O2 [plastid] => C25-allenic-apo-aldehyde [plastid] + xanthoxin [cytosol]
Catalysed by: Homologues of 9-cis-epoxycarotenoid dioxygenase (LOC_Os03g44380) [plastid], 9-cis-epoxycarotenoid dioxygenase activity (EC 1.13.11.51)
Where:
  C25-allenic-apo-aldehyde = (3S,5R,6R)-3,5-dihydroxy-6,7-didehydro-5,6-dihydro-12'-apo-beta-caroten-12'-al
  xanthoxin = 2-cis,4-trans-xanthoxin
  Homologues of 9-cis-epoxycarotenoid dioxygenase (LOC_Os03g44380) = any of LOC120577706, LOC25487063
Next: step 2

2. Xanthoxin dehydrogenase
Reaction: NAD+ + xanthoxin => H+ + NADH + abscisic aldehyde
Location: cytosol
Catalysed by: LOC11414690, oxidoreductase activity (EC 1)

Participating genes (3): LOC11414690, LOC120577706, LOC25487063